EIF5A hypusination in Caenorhabditis nigoni

Class: Protein modification. Proteins placed by automatic annotation (unreviewed entries).

Member: deoxyhypusine monooxygenase (EC 1.14.99.29). Genes: Cni-dohh-1 (B9Z55_005692, A0A2G5V215)
  [eIF5A protein]-deoxyhypusine + AH2 + O2 = [eIF5A protein]-hypusine + A + H2O [RHEA:14101]
